Pathway: Carbapenem biosynthesis - Catenovulum adriaticum
KEGG pathway catt00332
Organism: Catenovulum adriaticum (Prokaryotes > Bacteria > other Gammaproteobacteria > Catenovulum)
The steps and any description are KEGG's general ones. This genome's genes are matched to them by orthology.
Class: Metabolism > Biosynthesis of other secondary metabolites

Carbapenems are broad-spectrum beta-lactam antibiotics, which are often considered as the antibiotics of last resort. A naturally occurring carbapenem, thienamycin, was first discovered in Streptomyces cattleya. This diagram shows how a simple carbapenem, carbapenem-3-carboxylate, is synthesized from malonyl-CoA and pyrroline-5-carboxylate. For structurally complex carbapenems, such as thienamycin, olivanic acid, epi-thienamycin and carbapenems of the OA-6129 group, uncertainty remains about the mechanism and timing for the inversion of the C-5 carbapenam bridgehead, the desaturation of the C-2/C-3 bond and the attachment of the C-2 and C-6 side chains.

## Reactions
* L-Glutamate => L-Glutamyl 5-phosphate. ATP + L-Glutamate <=> ADP + L-Glutamyl 5-phosphate (R00239, EC 2.7.2.11). Catalysed by glutamate 5-kinase: proB (OLW01_18280).
* L-Glutamyl 5-phosphate => L-Glutamate 5-semialdehyde. L-Glutamate 5-semialdehyde + Orthophosphate + NADP+ <=> L-Glutamyl 5-phosphate + NADPH + H+ (R03313, EC 1.2.1.41). Catalysed by glutamate-5-semialdehyde dehydrogenase: OLW01_18275.
